A KEGG organism pathway
Organism: Thermovirga lienii (Prokaryotes > Bacteria > Synergistota > Thermovirga)
Projected from a reference pathway through KEGG orthologs, so not all of it need apply to this organism.

Reactions:
- (S)-3-Hydroxy-3-methylglutaryl-CoA => Acetoacetate + Acetyl-CoA. (S)-3-Hydroxy-3-methylglutaryl-CoA <=> Acetyl-CoA + Acetoacetate (R01360, EC 4.1.3.4). Catalysed by hydroxymethylglutaryl-CoA lyase: Tlie_1835.
- 4-Aminobutanoate <=> Succinate semialdehyde. 4-Aminobutanoate + 2-Oxoglutarate <=> Succinate semialdehyde + L-Glutamate (R01648, EC 2.6.1.19). Catalysed by 4-aminobutyrate aminotransferase: Tlie_1699.
- Acetone <=> Propan-2-ol. Acetone + NADPH + H+ <=> Propan-2-ol + NADP+ (R01550, EC 1.1.1.80). Catalysed by isopropanol dehydrogenase (NADP+): Tlie_0160.
- Succinate <=> Fumarate. Quinone + Succinate <=> Hydroquinone + Fumarate (R02164, EC 1.3.5.1). Catalysed by succinate dehydrogenase iron-sulfur subunit: Tlie_1358.
- Pyruvate => (S)-2-Acetolactate. (S)-2-Acetolactate + CO2 <=> 2 Pyruvate (R00226, EC 2.2.1.6). Catalysed by acetolactate synthase I/II/III large subunit: Tlie_0137, Tlie_1718; acetolactate synthase I/III small subunit: Tlie_0143.
- Pyruvate => Acetyl-CoA. 2 Reduced ferredoxin + Acetyl-CoA + CO2 + 2 H+ <=> 2 Oxidized ferredoxin + Pyruvate + CoA (R01196, EC 1.2.7.1, 1.2.7.11). Catalysed by pyruvate ferredoxin oxidoreductase alpha subunit: Tlie_1116; pyruvate ferredoxin oxidoreductase beta subunit: Tlie_1117; pyruvate ferredoxin oxidoreductase delta subunit: Tlie_1115; pyruvate ferredoxin oxidoreductase gamma subunit: Tlie_1114; 2-oxoglutarate/2-oxoacid ferredoxin oxidoreductase subunit alpha: Tlie_0956, Tlie_0883, Tlie_1756; 2-oxoglutarate/2-oxoacid ferredoxin oxidoreductase subunit beta: Tlie_0957, Tlie_0884, Tlie_1755.
- Butanoyl-CoA <=> Butanoylphosphate. Butanoyl-CoA + Orthophosphate <=> CoA + Butanoylphosphate (R01174, EC 2.3.1.19). Catalysed by phosphate butyryltransferase: Tlie_1703, Tlie_1702.
- Butanoic acid <=> Butanoylphosphate. ATP + Butanoic acid <=> ADP + Butanoylphosphate (R01688, EC 2.7.2.7). Catalysed by butyrate kinase: Tlie_1701, Tlie_1704.
- Glutaconyl-1-CoA => Crotonoyl-CoA. Glutaconyl-1-CoA <=> Crotonoyl-CoA + CO2 (R03028, EC 1.3.8.6, 7.2.4.5). Catalysed by carboxybiotin decarboxylase: Tlie_1479, Tlie_0407; glutaconyl-CoA/methylmalonyl-CoA decarboxylase subunit gamma: Tlie_0406; glutaconyl-CoA/methylmalonyl-CoA decarboxylase subunit delta: Tlie_0405.
- Succinyl-CoA <=> Succinate. Succinyl-CoA + Acetate <=> Acetyl-CoA + Succinate (R10343, EC 2.8.3.18). Catalysed by succinyl-CoA:acetate CoA-transferase: Tlie_1893.

Compounds on the reference map, across all species:
Pyruvate; Acetyl-CoA; L-Glutamate; 2-Oxoglutarate; Succinate; Succinyl-CoA; Fumarate; Methanol; Butanoyl-CoA; Acetoacetate; Acetone; Succinate semialdehyde; Butanoic acid; Acetoacetyl-CoA; 4-Aminobutanoate; (S)-3-Hydroxy-3-methylglutaryl-CoA; (R)-Malate; Diacetyl; (R)-Acetoin; Crotonoyl-CoA; 4-Hydroxybutanoic acid; (R)-3-Hydroxybutanoate; (S)-3-Hydroxybutanoyl-CoA; Maleic acid; Butanal; (S)-Acetoin; Propan-2-ol; Vinylacetyl-CoA; Glutaconyl-1-CoA; Butanoylphosphate; 2-Hydroxyglutarate; (R,R)-Butane-2,3-diol; (S,S)-Butane-2,3-diol; 2-Hydroxyglutaryl-CoA; (R)-3-Hydroxybutanoyl-CoA; (R)-3-((R)-3-Hydroxybutanoyloxy)butanoate; (S)-2-Acetolactate; 1-Butanol; Poly-beta-hydroxybutyrate; 3-Butynoate; 3-Butyn-1-al; 3-Butyn-1-ol; 4-Hydroxybutyryl-CoA; Methyl acetate; meso-2,3-Butanediol; Propane; Butane

Name of this pathway: Butanoate metabolism - Thermovirga lienii
KEGG pathway tli00650
Class: Metabolism > Carbohydrate metabolism

Related pathways:
- Glycolysis / Gluconeogenesis; Citrate cycle (TCA cycle); Alanine, aspartate and glutamate metabolism; Arginine and proline metabolism; Pyruvate metabolism; Vitamin B6 metabolism
